Pathway: Fluid shear stress and atherosclerosis - Talpa occidentalis (Iberian mole)
KEGG pathway tod05418
Organism: Talpa occidentalis (Iberian mole) (Eukaryotes > Animals > Mammals > Eulipotyphla)
Genes are placed on KEGG's reference pathway by orthology. The organism may not use every step.
Class: Human Diseases > Cardiovascular disease

## Interactions and regulation (reference wiring, genes placed by orthology)
- Tetrahydrobiopterin is linked to NOS3 (relation type not given).
- NOS3 activates Nitric oxide.
- Heparan sulfate/Chondroitin sulfate/Hyaluronate binds GPC1/SDC1/SDC4.
- GPC1/SDC1/SDC4 indirectly activates the complex of NOS3 + CAV1/CAV2/CAV3 + CALML4 group (CALML4, CALM1, CALML5, CALM3, CALM2, 119244652 [CALM], 119256891 [CALM]) + HSP90AA1 group (HSP90AA1, HSP90AB1, HSP90B1, 119239419 [HSP90A]).
- Calcium cation indirectly activates NOS3.
- KEAP1 dissociates from NFE2L2.
- NFE2L2 induces expression of HMOX1/119253822 [HMOX1], GSTO2 group (GSTO2, GSTO1, MGST2, GSTM3, MGST3, MGST1, 119233723 [GST], 119233939 [GST], 119234106 [GST], 119234107 [GST], 119236897 [GST], 119237284 [GST], 119237285 [GST], 119237286 [GST], 119237287 [GST], 119252561 [GST], 119252563 [GST], 119252564 [GST], 129146286 [GST], 119249897 [GSTP], 119249900 [GSTP]), NQO1, SQSTM1, TXN/119238109 [TXN], NOS3, NPPC, ASS1, THBD and PLAT.
- PECAM1 indirectly activates PIK3CD group (PIK3CD, PIK3CA, PIK3CB, PIK3R3, PIK3R2, PIK3R1).
- PIK3CD group indirectly activates AKT1/AKT3/AKT2 and ITGA2B/ITGAV/ITGB3.
- AKT1/AKT3/AKT2 activates NOS3 by phosphorylation.
- ITGA2B/ITGAV/ITGB3 activates SRC.
- SRC activates PTK2 by phosphorylation.
- PTK2 indirectly activates AKT1/AKT3/AKT2.
- PTK2 activates ARHGEF2.
- ARHGEF2 activates RHOA/119242628 [RHOA].
- RHOA/119242628 [RHOA] activates ACTG1/ACTB.
- The complex of CDH5 + KDR + CTNNB1 indirectly activates PRKAA2/PRKAA1 and PIK3CD group.
- MAP2K5 activates MAPK7 by phosphorylation.
- MAPK7 activates NFE2L2 by phosphorylation.
- MEF2A/MEF2C induces expression of KLF2.
- KLF2 induces expression of HMOX1/119253822 [HMOX1], GSTO2 group, NQO1, SQSTM1, TXN/119238109 [TXN], NOS3, NPPC, ASS1, THBD and PLAT.
- KLF2 binds NFKB1/RELA.
- NFKB1/RELA induces expression of MMP2/MMP9/119237691 [MMP9], CTSL/119240824 [CTSL], 119230852 [CCL2] group (119230852 [CCL2], 119230853 [CCL2], 119231311 [CCL2], 119232112 [CCL2]), VCAM1, ICAM1, SELE, TNF, IL1B/119259186 [IL1A]/119259187 [IL1A], IFNG, PDGFA/PDGFB, EDN1 and VEGFA.
- NFE2L2 indirectly activates DUSP1.
- DUSP1 inhibits MAPK8 group (MAPK8, MAPK9, MAPK10, 119256545 [JNK]) and MAPK12 group (MAPK12, MAPK11, MAPK14, MAPK13) by phosphorylation.
- MAPK12 group activates FOS/JUN by phosphorylation.
- FOS/JUN induces expression of MMP2/MMP9/119237691 [MMP9], CTSL/119240824 [CTSL], 119230852 [CCL2] group, VCAM1, ICAM1, SELE, TNF, IL1B/119259186 [IL1A]/119259187 [IL1A], IFNG, PDGFA/PDGFB, EDN1 and VEGFA.
- MAPK8 group activates FOS/JUN by phosphorylation.
- The complex of CDH5 + PECAM1 + KDR indirectly activates ITGAV/ITGB3.
- ITGAV/ITGB3 indirectly activates NFKB1/RELA.
- TNFRSF1A indirectly activates MAP3K7 and MAP3K5.
- MAP3K7 activates IKBKG/CHUK/IKBKB by phosphorylation.
- IKBKG/CHUK/IKBKB indirectly activates NFKB1/RELA.
- MAP3K5 activates MAP2K4/MAP2K7 and MAP2K4/MAP2K6 by phosphorylation.
- MAP2K4/MAP2K6 activates MAPK12 group by phosphorylation.
- MAP2K4/MAP2K7 activates MAPK8 group by phosphorylation.
- IL1R1/IL1R2 indirectly activates MAP3K7 and MAP3K5.
- TP53 binds SUMO2 group (SUMO2, SUMO1, SUMO3, 119232974 [SUMO], 119244541 [SUMO], 119247516 [SUMO], 119248320 [SUMO]).
- BMP4 activates BMPR2 group (BMPR2, ACVR2A, ACVR2B, ACVR1, BMPR1A, BMPR1B).
- BMPR2 group indirectly activates the complex of NOX1 + 119250341 [CYBA] + NCF1 + NCF2 + RAC1/RAC2/RAC3.
- The complex of NOX1 + 119250341 [CYBA] + NCF1 + NCF2 + RAC1/RAC2/RAC3 indirectly activates Superoxide.
- Peroxynitrite indirectly activates PRKCZ.
- PRKCZ inhibits MAPK7 by phosphorylation.
- PRKCZ binds PIAS4.
- The complex of PIAS4 + PRKCZ activates the complex of TP53 + SUMO2 group.
- TP53 indirectly inhibits BCL2.

## Genes
- NQO1 (119249010): NAD(P)H dehydrogenase [quinone] 1 [K00355; EC 1.6.5.2]
- HMOX1 (119247312): heme oxygenase 1 isoform X1 [K00510; EC 1.14.14.18]
- 119253822: heme oxygenase 1-like isoform X1 [K00510; EC 1.14.14.18]
- GSTO2 (119233645): glutathione S-transferase omega-2 [K00799; EC 2.5.1.18]
- GSTO1 (119233646): glutathione S-transferase omega-1 isoform X1 [K00799; EC 2.5.1.18]
- 119233723: glutathione S-transferase theta-2B-like [K00799; EC 2.5.1.18]
- 119233939: glutathione S-transferase theta-3-like [K00799; EC 2.5.1.18]
- 119234106: glutathione S-transferase theta-1-like [K00799; EC 2.5.1.18]
- 119234107: glutathione S-transferase theta-4 [K00799; EC 2.5.1.18]
- MGST2 (119234270): microsomal glutathione S-transferase 2 isoform X1 [K00799; EC 2.5.1.18]
- GSTM3 (119236359): glutathione S-transferase Mu 3 [K00799; EC 2.5.1.18]
- 119236897: glutathione S-transferase Mu 1-like [K00799; EC 2.5.1.18]
- 119237284: glutathione S-transferase Mu 2-like isoform X2 [K00799; EC 2.5.1.18]
- 119237285: glutathione S-transferase Mu 1 [K00799; EC 2.5.1.18]
- 119237286: glutathione S-transferase Mu 1-like isoform X1 [K00799; EC 2.5.1.18]
- 119237287: glutathione S-transferase Mu 1-like [K00799; EC 2.5.1.18]
- MGST3 (119241360): microsomal glutathione S-transferase 3 [K00799; EC 2.5.1.18]
- MGST1 (119247666): microsomal glutathione S-transferase 1 [K00799; EC 2.5.1.18]
- 119252561: glutathione S-transferase A2 [K00799; EC 2.5.1.18]
- 119252563: glutathione S-transferase A4 [K00799; EC 2.5.1.18]
- 119252564: glutathione S-transferase alpha-4-like [K00799; EC 2.5.1.18]
- 129146286: glutathione S-transferase-like [K00799; EC 2.5.1.18]
- PIK3CD (119236721): phosphatidylinositol 4,5-bisphosphate 3-kinase catalytic subunit delta isoform [K00922; EC 2.7.1.153]
- PIK3CA (119257304): phosphatidylinositol 4,5-bisphosphate 3-kinase catalytic subunit alpha isoform [K00922; EC 2.7.1.153]
- PIK3CB (119257726): phosphatidylinositol 4,5-bisphosphate 3-kinase catalytic subunit beta isoform isoform X1 [K00922; EC 2.7.1.153]
- PLAT (119257850): tissue-type plasminogen activator [K01343; EC 3.4.21.68]
- CTSL (119232076): procathepsin L [K01365; EC 3.4.22.15]
- 119240824: LOW QUALITY PROTEIN: procathepsin L-like [K01365; EC 3.4.22.15]
- MMP2 (119248904): 72 kDa type IV collagenase [K01398; EC 3.4.24.24]
- 119237691: matrix metalloproteinase-9-like [K01403; EC 3.4.24.35]
- MMP9 (119254508): matrix metalloproteinase-9 [K01403; EC 3.4.24.35]
- ASS1 (119231829): argininosuccinate synthase [K01940; EC 6.3.4.5]
- CTNNB1 (119258501): catenin beta-1 [K02105]
- BCL2 (119243742): apoptosis regulator Bcl-2 [K02161]
- CALML4 (119238785): calmodulin-like protein 4 [K02183]
- CALM1 (119239286): calmodulin-1 [K02183]
- 119244652: calmodulin [K02183]
- CALML5 (119245264): calmodulin-like protein 5 [K02183]
- CALM3 (119249470): calmodulin-3 isoform X1 [K02183]
- 119256891: calmodulin [K02183]
- CALM2 (119259328): calmodulin-2 [K02183]
- NFKB1 (119243680): nuclear factor NF-kappa-B p105 subunit isoform X1 [K02580]
- PIK3R3 (119237093): phosphatidylinositol 3-kinase regulatory subunit gamma isoform X1 [K02649]
- PIK3R2 (119241117): phosphatidylinositol 3-kinase regulatory subunit beta [K02649]
- PIK3R1 (119260810): phosphatidylinositol 3-kinase regulatory subunit alpha isoform X1 [K02649]
- TNF (119253235): tumor necrosis factor isoform X1 [K03156]
- TNFRSF1A (119247799): tumor necrosis factor receptor superfamily member 1A [K03158]
- TXN (119231112): thioredoxin [K03671]
- 119238109: thioredoxin-like [K03671]
- THBD (119231989): thrombomodulin [K03907]
- HSP90AA1 (119239380): heat shock protein HSP 90-alpha [K04079]
- 119239419: heat shock protein HSP 90-alpha [K04079]
- HSP90AB1 (119252516): heat shock protein HSP 90-beta [K04079]
- PDGFA (119241452): platelet-derived growth factor subunit A isoform X1 [K04359]
- FOS (119238328): protein c-Fos [K04379]
- 119259186: interleukin 1 alpha [K04383]
- 119259187: interleukin 1 alpha [K04383]
- IL1R1 (119259279): interleukin 1 receptor type I [K04386]
- IL1R2 (119259925): interleukin 1 receptor type II [K04387]
- RAC1 (119241672): ras-related C3 botulinum toxin substrate 1 [K04392]
- MAP3K5 (119252904): mitogen-activated protein kinase kinase kinase 5 isoform X1 [K04426; EC 2.7.11.25]
- MAP3K7 (119252700): mitogen-activated protein kinase kinase kinase 7 isoform X1 [K04427; EC 2.7.11.25]
- MAP2K4 (119232588): dual specificity mitogen-activated protein kinase kinase 4 isoform X1 [K04430; EC 2.7.12.2]
- MAP2K7 (119240438): dual specificity mitogen-activated protein kinase kinase 7 isoform X1 [K04431; EC 2.7.12.2]
- MAP2K6 (119231622): dual specificity mitogen-activated protein kinase kinase 6 [K04433; EC 2.7.12.2]
- MAPK8 (119234816): mitogen-activated protein kinase 8 isoform X1 [K04440; EC 2.7.11.24]
- MAPK9 (119236621): mitogen-activated protein kinase 9 isoform X1 [K04440; EC 2.7.11.24]
- 119256545: mitogen-activated protein kinase 8 isoform X1 [K04440; EC 2.7.11.24]
- MAPK10 (119261431): mitogen-activated protein kinase 10 isoform X2 [K04440; EC 2.7.11.24]
- MAPK12 (119247132): mitogen-activated protein kinase 12 [K04441; EC 2.7.11.24]
- MAPK11 (119247133): mitogen-activated protein kinase 11 isoform X2 [K04441; EC 2.7.11.24]
- MAPK14 (119252387): mitogen-activated protein kinase 14 isoform X1 [K04441; EC 2.7.11.24]
- MAPK13 (119252388): mitogen-activated protein kinase 13 [K04441; EC 2.7.11.24]
- JUN (119235421): transcription factor Jun [K04448]
- TP53 (119230677): cellular tumor antigen p53 [K04451]
- MEF2C (119260280): MADS-box transcription enhancer factor 2C [K04454]
- AKT1 (119239481): RAC-alpha serine/threonine-protein kinase [K04456; EC 2.7.11.1]
- AKT3 (119244519): RAC-gamma serine/threonine-protein kinase isoform X3 [K04456; EC 2.7.11.1]
- AKT2 (119249321): RAC-beta serine/threonine-protein kinase [K04456; EC 2.7.11.1]
- MAP2K5 (119238783): dual specificity mitogen-activated protein kinase kinase 5 isoform X1 [K04463; EC 2.7.12.2]
- MAPK7 (119231187): mitogen-activated protein kinase 7 isoform X1 [K04464; EC 2.7.11.24]
- CHUK (119233588): inhibitor of nuclear factor kappa-B kinase subunit alpha isoform X2 [K04467; EC 2.7.11.10]
- 119242628: transforming protein RhoA-like [K04513]
- RHOA (119260155): transforming protein RhoA [K04513]
- IL1B (119259188): interleukin-1 beta isoform X1 [K04519]
- BMP4 (119239102): bone morphogenetic protein 4 [K04662]
- ACVR2A (119255811): activin receptor type-2A [K04670; EC 2.7.11.30]
- BMPR2 (119256117): bone morphogenetic protein receptor type-2 isoform X2 [K04671; EC 2.7.11.30]
- BMPR1A (119234385): bone morphogenetic protein receptor type-1A [K04673; EC 2.7.11.30]
- ACVR1 (119255854): activin receptor type-1 isoform X1 [K04675; EC 2.7.11.30]
- IFNG (119248294): interferon gamma [K04687]
- RELA (119248814): transcription factor p65 isoform X1 [K04735]
- TRPV4 (119244875): transient receptor potential cation channel subfamily V member 4 isoform X1 [K04973]
- KDR (119261390): vascular endothelial growth factor receptor 2 [K05098; EC 2.7.10.1]
- VEGFA (119252508): vascular endothelial growth factor A isoform X1 [K05448]
- NFE2L2 (119255969): nuclear factor erythroid 2-related factor 2 [K05638]
- ACTG1 (119230923): actin, cytoplasmic 2 [K05692]
- ACTB (119241647): actin, cytoplasmic 1 [K05692]
- SRC (119233001): proto-oncogene tyrosine-protein kinase Src [K05704; EC 2.7.10.2]
- PTK2 (119235583): focal adhesion kinase 1 isoform X1 [K05725; EC 2.7.10.2]
- SDC1 (119258679): syndecan 1 [K06257]
- CAV1 (119245954): caveolin 1 [K06278]
- PECAM1 (119230768): platelet/endothelial cell adhesion molecule [K06471]
- ITGA2B (119231095): integrin alpha-IIb [K06476]
- ITGAV (119256010): integrin alpha-V isoform X1 [K06487]
- ICAM1 (119240938): intercellular adhesion molecule 1 [K06490]
- ITGB3 (119230608): integrin beta-3 [K06493]
- SELE (119241304): selectin, endothelial cell [K06494]
- VCAM1 (119236091): vascular cell adhesion molecule 1 [K06527]
- CDH5 (119248908): cadherin 5, type 2, VE-cadherin [K06533]
- PRKAA2 (119235081): 5'-AMP-activated protein kinase catalytic subunit alpha-2 isoform X1 [K07198; EC 2.7.11.31]
- PRKAA1 (119260486): 5'-AMP-activated protein kinase catalytic subunit alpha-1 isoform X1 [K07198; EC 2.7.11.31]
- IKBKB (119257853): inhibitor of nuclear factor kappa-B kinase subunit beta isoform X2 [K07209; EC 2.7.11.10]
- IKBKG (119245781): NF-kappa-B essential modulator isoform X1 [K07210]
- RAC2 (119248240): ras-related C3 botulinum toxin substrate 2 [K07860]
- RAC3 (119230847): ras-related C3 botulinum toxin substrate 3 [K07861]
- NOX1 (119245575): LOW QUALITY PROTEIN: NADPH oxidase 1 [K08008]
- 119250341: cytochrome b-245, alpha polypeptide [K08009]
- NCF2 (119241169): neutrophil cytosolic factor 2 [K08010]
- NCF1 (119242321): neutrophil cytosolic factor 1 [K08011]
- GPC1 (119255237): glypican 1 [K08107]
- MEF2A (119244330): MADS-box transcription enhancer factor 2A [K09260]
- HSP90B1 (119247362): endoplasmin [K09487]
- KEAP1 (119240948): kelch-like ECH-associated protein 1 isoform X1 [K10456]
- SUMO2 (119231679): small ubiquitin-related modifier 2 [K12160]
- 119232974: small ubiquitin-related modifier 1-like [K12160]
- 119244541: small ubiquitin-related modifier 2-like [K12160]
- 119247516: small ubiquitin-related modifier 2-like [K12160]
- 119248320: small ubiquitin-related modifier 2-like [K12160]
- SUMO1 (119256115): small ubiquitin-related modifier 1 [K12160]
- SUMO3 (119257150): small ubiquitin-related modifier 3 [K12160]
- NPPC (119254878): natriuretic peptide C [K12336]
- ARHGEF2 (119235122): Rho guanine nucleotide exchange factor 2 [K12791]
- CAV2 (119245943): caveolin 2 [K12958]
- CAV3 (119252414): caveolin 3 [K12959]
- NOS3 (119251590): nitric oxide synthase, endothelial isoform X1 [K13242; EC 1.14.13.39]
- BMPR1B (119261364): bone morphogenetic protein receptor type-1B isoform X1 [K13578; EC 2.7.11.30]
- ACVR2B (119258110): activin receptor type-2B isoform X1 [K13596; EC 2.7.11.30]
- SQSTM1 (119237206): sequestosome 1 [K14381]
- 119230852: C-C motif chemokine 2-like [K14624]
- 119230853: C-C motif chemokine 2-like [K14624]
- 119231311: eotaxin-like [K14624]
- 119232112: C-C motif chemokine 13-like [K14624]
- PIAS4 (119240575): E3 SUMO-protein ligase PIAS4 isoform X1 [K16065; EC 2.3.2.27]
- SDC4 (119235794): syndecan 4 [K16338]
- EDN1 (119251937): endothelin-1 [K16366]
- PDGFB (119247250): platelet-derived growth factor subunit B isoform X1 [K17386]
- KLF2 (119240034): krueppel-like factor 2 [K17845]
- PRKCZ (119235999): protein kinase C zeta type isoform X1 [K18952; EC 2.7.11.13]
- DUSP1 (119235228): dual specificity protein phosphatase 1 [K21278; EC 3.1.3.16, 3.1.3.48]
- 119249897: glutathione S-transferase P isoform X1 [K23790; EC 2.5.1.18]
- 119249900: glutathione S-transferase P 1-like [K23790; EC 2.5.1.18]
